Heme O biosynthesis in Massilia horti

Class: Porphyrin-containing compound metabolism. Proteins placed by automatic annotation (unreviewed entries).

Sub-pathway: heme O from protoheme
Step 1 of 1: heme o synthase (EC 2.5.1.141). Genes: ctaB (E4O92_20510, A0A4Y9SPV4)
  heme b + (2E,6E)-farnesyl diphosphate + H2O = Fe(II)-heme o + diphosphate [RHEA:28070]
